A KEGG organism pathway
Organism: Mycoplasmopsis gallinacea (Prokaryotes > Bacteria > Mycoplasmatota > Mycoplasmopsis)
The steps and any description are KEGG's general ones. This genome's genes are matched to them by orthology.
Only part of this genome's gene assignments is listed here.

[Genes]
  dnaK (VO56_00810): molecular chaperone DnaK [K04043]

The pathway described above: RNA degradation - Mycoplasmopsis gallinacea
KEGG pathway mgb03018
Class: Genetic Information Processing > Folding, sorting and degradation
